A KEGG organism pathway
Organism: Acetobacterium wieringae (Prokaryotes > Bacteria > Clostridia > Acetobacterium)
Genes are placed on KEGG's reference pathway by orthology. The organism may not use every step.
Only part of this genome's gene assignments is listed here.

Reaction sequence 1:
Step 1: 5-Phospho-alpha-D-ribose 1-diphosphate <=> 1-(5-Phospho-D-ribosyl)-ATP. 1-(5-Phospho-D-ribosyl)-ATP + Diphosphate <=> ATP + 5-Phospho-alpha-D-ribose 1-diphosphate (R01071, EC 2.4.2.17). Catalysed by ATP phosphoribosyltransferase: hisG (CHL1_002201).
Step 2: 1-(5-Phospho-D-ribosyl)-ATP => Phosphoribosyl-AMP. 1-(5-Phospho-D-ribosyl)-ATP + H2O <=> Phosphoribosyl-AMP + Diphosphate (R04035, EC 3.6.1.31). Catalysed by phosphoribosyl-AMP cyclohydrolase / phosphoribosyl-ATP pyrophosphohydrolase: hisIE (CHL1_002208).
Step 3: Phosphoribosyl-AMP => 5-(5-Phospho-D-ribosylaminoformimino)-1-(5-phosphoribosyl)-imidazole-4-carboxamide. Phosphoribosyl-AMP + H2O <=> 5-(5-Phospho-D-ribosylaminoformimino)-1-(5-phosphoribosyl)-imidazole-4-carboxamide (R04037, EC 3.5.4.19). Catalysed by phosphoribosyl-AMP cyclohydrolase / phosphoribosyl-ATP pyrophosphohydrolase: hisIE.
Step 4: 5-(5-Phospho-D-ribosylaminoformimino)-1-(5-phosphoribosyl)-imidazole-4-carboxamide <=> N-(5'-Phospho-D-1'-ribulosylformimino)-5-amino-1-(5''-phospho-D-ribosyl)-4-imidazolecarboxamide (R04640, EC 5.3.1.16). Catalysed by phosphoribosylformimino-5-aminoimidazole carboxamide ribotide isomerase: hisA (CHL1_002206).
Step 5: N-(5'-Phospho-D-1'-ribulosylformimino)-5-amino-1-(5''-phospho-D-ribosyl)-4-imidazolecarboxamide => D-erythro-1-(Imidazol-4-yl)glycerol 3-phosphate. N-(5'-Phospho-D-1'-ribulosylformimino)-5-amino-1-(5''-phospho-D-ribosyl)-4-imidazolecarboxamide + L-Glutamine <=> D-erythro-1-(Imidazol-4-yl)glycerol 3-phosphate + 1-(5'-Phosphoribosyl)-5-amino-4-imidazolecarboxamide + L-Glutamate (R04558, EC 4.3.2.10). Catalysed by imidazole glycerol-phosphate synthase subunit HisF: hisF (CHL1_002207); imidazole glycerol-phosphate synthase subunit HisH: hisH (CHL1_002205).
Step 6: D-erythro-1-(Imidazol-4-yl)glycerol 3-phosphate => 3-(Imidazol-4-yl)-2-oxopropyl phosphate. D-erythro-1-(Imidazol-4-yl)glycerol 3-phosphate <=> 3-(Imidazol-4-yl)-2-oxopropyl phosphate + H2O (R03457, EC 4.2.1.19). Catalysed by imidazoleglycerol-phosphate dehydratase: hisB (CHL1_002204).
Step 7: 3-(Imidazol-4-yl)-2-oxopropyl phosphate <=> L-Histidinol phosphate. L-Histidinol phosphate + 2-Oxoglutarate <=> 3-(Imidazol-4-yl)-2-oxopropyl phosphate + L-Glutamate (R03243, EC 2.6.1.9). Catalysed by histidinol-phosphate aminotransferase: hisC (CHL1_002203).
Step 8: L-Histidinol phosphate => L-Histidinol. L-Histidinol phosphate + H2O <=> L-Histidinol + Orthophosphate (R03013, EC 3.1.3.15). Catalysed by histidinol-phosphatase (PHP family): hisJ (CHL1_002499).
Step 9: L-Histidinol => L-Histidinal. L-Histidinol + NAD+ <=> L-Histidinal + NADH + H+ (R03012, EC 1.1.1.23). Catalysed by histidinol dehydrogenase: hisD (CHL1_002202).
Step 10: L-Histidinal => L-Histidine. L-Histidinal + H2O + NAD+ <=> L-Histidine + NADH + H+ (R01163, EC 1.1.1.23). Catalysed by histidinol dehydrogenase: hisD.

Further reactions:
  L-Glutamate + L-Cysteine => gamma-L-Glutamyl-L-cysteine. ATP + L-Glutamate + L-Cysteine <=> ADP + Orthophosphate + gamma-L-Glutamyl-L-cysteine (R00894, EC 6.3.2.2). Catalysed by glutamate---cysteine ligase: gshAB (CHL1_002215).

Name of this pathway: Histidine metabolism - Acetobacterium wieringae
KEGG pathway awi00340
Class: Metabolism > Amino acid metabolism

Modules complete in this genome:
  Histidine biosynthesis, PRPP => histidine (M00026)
